# Glycine, serine and threonine metabolism - Serratia plymuthica AS9
KEGG pathway srr00260
Organism: Serratia plymuthica AS9 (Prokaryotes > Bacteria > Enterobacteria > Serratia)
Genes are placed on KEGG's reference pathway by orthology. The organism may not use every step.
Class: Metabolism > Amino acid metabolism

Threonine biosynthesis, aspartate => homoserine => threonine (module M00018, complete in this genome):
Step 1: L-Aspartate => 4-Phospho-L-aspartate. ATP + L-Aspartate <=> ADP + 4-Phospho-L-aspartate (R00480, EC 2.7.2.4). Catalysed by aspartate kinase: SerAS9_4581; bifunctional aspartokinase / homoserine dehydrogenase 1: SerAS9_0623; bifunctional aspartokinase / homoserine dehydrogenase 2: SerAS9_4881.
Step 2: 4-Phospho-L-aspartate => L-Aspartate 4-semialdehyde. L-Aspartate 4-semialdehyde + Orthophosphate + NADP+ <=> 4-Phospho-L-aspartate + NADPH + H+ (R02291, EC 1.2.1.11). Catalysed by aspartate-semialdehyde dehydrogenase: SerAS9_4740.
Step 3: L-Aspartate 4-semialdehyde <=> L-Homoserine. L-Homoserine + NAD+ <=> L-Aspartate 4-semialdehyde + NADH + H+ (R01773, EC 1.1.1.3). Catalysed by bifunctional aspartokinase / homoserine dehydrogenase 1: SerAS9_0623; bifunctional aspartokinase / homoserine dehydrogenase 2: SerAS9_4881. Alternatively: L-Homoserine + NADP+ <=> L-Aspartate 4-semialdehyde + NADPH + H+ (R01775, EC 1.1.1.3). Catalysed by bifunctional aspartokinase / homoserine dehydrogenase 1: SerAS9_0623; bifunctional aspartokinase / homoserine dehydrogenase 2: SerAS9_4881.
Step 4: L-Homoserine => O-Phospho-L-homoserine. ATP + L-Homoserine <=> ADP + O-Phospho-L-homoserine (R01771, EC 2.7.1.39). Catalysed by homoserine kinase: SerAS9_0624.
Step 5: O-Phospho-L-homoserine => L-Threonine. O-Phospho-L-homoserine + H2O <=> L-Threonine + Orthophosphate (R01466, EC 4.2.3.1). Catalysed by threonine synthase: SerAS9_0625.

Serine biosynthesis, glycerate-3P => serine (module M00020, complete in this genome):
Step 1: 3-Phospho-D-glycerate <=> 3-Phosphonooxypyruvate. 3-Phospho-D-glycerate + NAD+ <=> 3-Phosphonooxypyruvate + NADH + H+ (R01513, EC 1.1.1.95). Catalysed by D-3-phosphoglycerate dehydrogenase / 2-oxoglutarate reductase: SerAS9_2509, SerAS9_4129.
Step 2: 3-Phosphonooxypyruvate <=> O-Phospho-L-serine. O-Phospho-L-serine + 2-Oxoglutarate <=> 3-Phosphonooxypyruvate + L-Glutamate (R04173, EC 2.6.1.52). Catalysed by phosphoserine aminotransferase: SerAS9_1677.
Step 3: O-Phospho-L-serine => L-Serine. O-Phospho-L-serine + H2O <=> L-Serine + Orthophosphate (R00582, EC 3.1.3.3). Catalysed by phosphoserine phosphatase: SerAS9_0606.

Betaine biosynthesis, choline => betaine (module M00555, complete in this genome):
Step 1: Choline => Betaine aldehyde. Choline + Acceptor <=> Betaine aldehyde + Reduced acceptor (R01025, EC 1.1.99.1). Catalysed by choline dehydrogenase: SerAS9_1486.
Step 2: Betaine aldehyde => Betaine. Betaine aldehyde + NAD+ + H2O <=> Betaine + NADH + 2 H+ (R02565, EC 1.2.1.8). Catalysed by betaine-aldehyde dehydrogenase: SerAS9_1485. Alternatively: Betaine aldehyde + NADP+ + H2O <=> Betaine + NADPH + 2 H+ (R02566, EC 1.2.1.8). Catalysed by betaine-aldehyde dehydrogenase: SerAS9_1485.

Glycine cleavage system (module M00621, complete in this genome):
Step 1: Glycine + Lipoylprotein <=> [Protein]-S8-aminomethyldihydrolipoyllysine + CO2 (R03425, EC 1.4.4.2). Catalysed by glycine cleavage system P protein (glycine dehydrogenase): SerAS9_4121.
Step 2: [Protein]-S8-aminomethyldihydrolipoyllysine + Tetrahydrofolate <=> Dihydrolipoylprotein + 5,10-Methylenetetrahydrofolate + Ammonia (R04125, EC 2.1.2.10). Catalysed by glycine cleavage system T protein (aminomethyltransferase): SerAS9_4123.
Step 3: Dihydrolipoylprotein => Lipoylprotein. Dihydrolipoylprotein + NAD+ <=> Lipoylprotein + NADH + H+ (R03815, EC 1.8.1.4). Catalysed by dihydrolipoyl dehydrogenase: SerAS9_3300, SerAS9_4212, SerAS9_4871.
Step 4: From the substrate of step 2: Glycine + Tetrahydrofolate => Ammonia + 5,10-Methylenetetrahydrofolate. Glycine + Tetrahydrofolate + NAD+ <=> 5,10-Methylenetetrahydrofolate + Ammonia + CO2 + NADH + H+ (R01221, EC 1.4.1.27). Catalysed by glycine cleavage system P protein (glycine dehydrogenase): SerAS9_4121; dihydrolipoyl dehydrogenase: SerAS9_3300, SerAS9_4212, SerAS9_4871; glycine cleavage system T protein (aminomethyltransferase): SerAS9_4123; glycine cleavage system H protein: SerAS9_4122.

Cysteine biosynthesis, homocysteine + serine => cysteine (module M00338, complete in this genome):
Step 1: L-Serine + L-Homocysteine => L-Cystathionine. L-Serine + L-Homocysteine <=> L-Cystathionine + H2O (R01290, EC 4.2.1.22). Catalysed by cystathionine beta-synthase: SerAS9_1600.
Step 2: L-Cystathionine <=> L-Cysteine. L-Cystathionine + H2O <=> L-Cysteine + Ammonia + 2-Oxobutanoate (R01001, EC 4.4.1.1). Catalysed by cystathionine gamma-lyase: SerAS9_1599.

Further reactions:
  L-Aspartate 4-semialdehyde => L-2,4-Diaminobutanoate. L-Glutamate + L-Aspartate 4-semialdehyde <=> 2-Oxoglutarate + L-2,4-Diaminobutanoate (R06977, EC 2.6.1.76). Catalysed by diaminobutyrate-2-oxoglutarate transaminase: SerAS9_2399.
  Glycine <=> L-Serine. 5,10-Methylenetetrahydrofolate + Glycine + H2O <=> Tetrahydrofolate + L-Serine (R00945, EC 2.1.2.1). Catalysed by glycine hydroxymethyltransferase: SerAS9_3839.
  L-Serine => Pyruvate. L-Serine <=> Pyruvate + Ammonia (R00220, EC 4.3.1.17, 4.3.1.19). Catalysed by L-serine dehydratase: SerAS9_2906, SerAS9_1602; threonine dehydratase: SerAS9_0007, SerAS9_1611, SerAS9_4849.
  L-2,4-Diaminobutanoate => 1,3-Diaminopropane. L-2,4-Diaminobutanoate <=> 1,3-Diaminopropane + CO2 (R07650, EC 4.1.1.86). Catalysed by L-2,4-diaminobutyrate decarboxylase: SerAS9_2398.
  L-Threonine <=> Glycine. L-Threonine <=> Glycine + Acetaldehyde (R00751, EC 4.1.2.48). Catalysed by threonine aldolase: SerAS9_1643.
  Glycine <=> L-2-Amino-3-oxobutanoic acid. Acetyl-CoA + Glycine <=> CoA + L-2-Amino-3-oxobutanoic acid (R00371, EC 2.3.1.29). Catalysed by glycine C-acetyltransferase: SerAS9_4920.
  Glycine => 5-Aminolevulinate. Succinyl-CoA + Glycine <=> 5-Aminolevulinate + CoA + CO2 (R00830, EC 2.3.1.37). Catalysed by 5-aminolevulinate synthase: SerAS9_1777.
  Glycine <=> L-Allothreonine. L-Allothreonine <=> Glycine + Acetaldehyde (R06171, EC 4.1.2.48). Catalysed by threonine aldolase: SerAS9_1643.
  L-Allothreonine => L-2-Amino-3-oxobutanoic acid. L-Allothreonine + NADP+ <=> L-2-Amino-3-oxobutanoic acid + NADPH + H+ (R10851, EC 1.1.1.381). Catalysed by 3-hydroxy acid dehydrogenase / malonic semialdehyde reductase: SerAS9_2241.
  L-Threonine => 2-Oxobutanoate. L-Threonine <=> 2-Oxobutanoate + Ammonia (R00996, EC 4.3.1.19). Catalysed by threonine dehydratase: SerAS9_0007, SerAS9_1611, SerAS9_4849.
  L-Threonine => L-2-Amino-3-oxobutanoic acid. L-Threonine + NAD+ <=> L-2-Amino-3-oxobutanoic acid + NADH + H+ (R01465, EC 1.1.1.103). Catalysed by threonine 3-dehydrogenase: SerAS9_4919.
  L-Serine <=> D-Serine (R00589, EC 5.1.1.10). Catalysed by amino-acid racemase: SerAS9_3602.
  D-Serine <=> Pyruvate. D-Serine <=> Pyruvate + Ammonia (R00221, EC 4.3.1.18). Catalysed by D-serine dehydratase: SerAS9_2499.
  L-Serine => L-Cysteine. L-Serine + Hydrogen sulfide <=> L-Cysteine + H2O (R00891, EC 4.2.1.22). Catalysed by cystathionine beta-synthase: SerAS9_1600.
  L-Serine => Phosphatidylserine. CDP-diacylglycerol + L-Serine <=> CMP + Phosphatidylserine (R01800, EC 2.7.8.8). Catalysed by CDP-diacylglycerol---serine O-phosphatidyltransferase: SerAS9_3943.
  L-Serine => L-Tryptophan. L-Serine + Indoleglycerol phosphate <=> L-Tryptophan + D-Glyceraldehyde 3-phosphate + H2O (R02722, EC 4.2.1.20). Catalysed by tryptophan synthase alpha chain: SerAS9_2666; tryptophan synthase beta chain: SerAS9_2665.
  D-Glycerate <=> Hydroxypyruvate. D-Glycerate + NAD+ <=> Hydroxypyruvate + NADH + H+ (R01388, EC 1.1.1.81). Catalysed by glyoxylate/hydroxypyruvate/2-ketogluconate reductase: SerAS9_0017; glyoxylate/hydroxypyruvate reductase: SerAS9_1881.
  D-Glycerate <=> Hydroxypyruvate. D-Glycerate + NADP+ <=> Hydroxypyruvate + NADPH + H+ (R01392, EC 1.1.1.79, 1.1.1.81). Catalysed by glyoxylate/hydroxypyruvate/2-ketogluconate reductase: SerAS9_0017; glyoxylate/hydroxypyruvate reductase: SerAS9_1881.
  D-Glycerate => 2-Phospho-D-glycerate. D-Glycerate + ATP <=> 2-Phospho-D-glycerate + ADP (R08572, EC 2.7.1.165). Catalysed by glycerate 2-kinase: SerAS9_1070.
  2-Phospho-D-glycerate <=> 3-Phospho-D-glycerate (R01518, EC 5.4.2.11, 5.4.2.12). Catalysed by 2,3-bisphosphoglycerate-dependent phosphoglycerate mutase: SerAS9_1261; 2,3-bisphosphoglycerate-independent phosphoglycerate mutase: SerAS9_4916; 2,3-bisphosphoglycerate-dependent phosphoglycerate mutase: SerAS9_0618.

Modules complete in this genome:
  Serine biosynthesis, glycerate-3P => serine (M00020)
  Cysteine biosynthesis, homocysteine + serine => cysteine (M00338)
  Threonine biosynthesis, aspartate => homoserine => threonine (M00018)
  Betaine biosynthesis, choline => betaine (M00555)
  Glycine cleavage system (M00621)
